# Viral protein interaction with cytokine and cytokine receptor - Eulemur rufifrons (Bennett's brown lemur)
KEGG pathway eruf04061
Organism: Eulemur rufifrons (Bennett's brown lemur) (Eukaryotes > Animals > Mammals > Primates)
Projected from a reference pathway through KEGG orthologs, so not all of it need apply to this organism.
Only part of this genome's gene assignments is listed here.
Class: Environmental Information Processing > Signaling molecules and interaction

Viruses have evolved diverse mechanisms to evade detection and destruction by the immune system, including copying and repurposing host cytokine and cytokine receptor genes. Viral cytokines and cytokine receptors, together with a group of structurally unique, soluble, cytokine-binding or cytokine receptor-binding proteins, represent the three major molecular strategies for subversion and modulation of the host cytokine networks mainly in large DNA viruses. Viral cytokines and cytokine receptor homologs, including other binding proteins, may activate or inhibit cytokine signaling and possibly affect different aspects of immunity.

[Interactions and regulation (reference wiring, genes placed by orthology)]
- CCL5 group (CCL5, CCL24, CCL26, CCL27, CCL28, 138391358 [CCL11], 138388400 [CCL27]) activates CCR3.
- CCL20 activates CCR6.
- CXCL6/CXCL8/138374562 [CXCL1_2_3] activates 138382690 [CXCR1].
- CXCL12 activates CXCR4/ACKR3.
- IL10 activates the complex of IL10RB + IL10RA.
- TNF activates TNFRSF1A and TNFRSF1B.
- TNFSF14 activates LTBR and TNFRSF14.
- CCL17/CCL22/CCL5 activates CCR4.
- IL6 activates IL6R.
- CCL27/138391357 [CCL2]/138388400 [CCL27] activates 138386818 [CCR2].
- CCL25 activates CCR9/ACKR4.
- IL2 activates the complex of IL2RB + IL2RA and IL2RB.
- CCL4/CCL5 activates 138386817 [CCR5].
- CCL27/CCL28/138388400 [CCL27] activates CCR10.
- CXCL9 group (CXCL9, CXCL10, CXCL11, CXCL13, 138374268 [PF4]) activates CXCR3.
- IL18/IL37 activates the complex of IL18RAP + IL18R1.
- CCL19 activates ACKR4/CCR7.
- CX3CL1 activates CX3CR1.
- IL19/IL20/IL24 activates the complex of IL20RB + IL20RA.
- IL34 activates CSF1R.
- CSF1 activates CSF1R.
- IL20/IL24 activates the complex of IL20RB + IL22RA1.

[Genes]
- TNF (138395379): tumor necrosis factor superfamily, member 2 [K03156]
- TNFRSF1A (138397212): tumor necrosis factor receptor superfamily member 1A [K03158]
- LTBR (138396830): lymphotoxin beta receptor TNFR superfamily member 3 [K03159]
- 138382690: C-X-C chemokine receptor type 1 [K04175]
- 138386818: C-C chemokine receptor type 2 [K04177]
- CCR3 (138386819): C-C chemokine receptor type 3 [K04178]
- CCR4 (138386756): C-C chemokine receptor type 4 [K04179]
- 138386817: C-C chemokine receptor type 5 [K04180]
- CCR6 (138395774): C-C chemokine receptor type 6 [K04181]
- CCR7 (138391549): C-C chemokine receptor type 7 [K04182]
- CCR8 (138386788): C-C chemokine receptor type 8 [K04183]
- CCR9 (138385824): C-C chemokine receptor type 9 [K04184]
- CCR10 (138391606): C-C chemokine receptor type 10 [K04185]
- ACKR4 (138386679): atypical chemokine receptor 4 [K04186]
- CXCR3 (138378494): C-X-C chemokine receptor type 3 [K04188]
- CXCR4 (138386613): C-X-C chemokine receptor type 4 [K04189]
- CX3CR1 (138386787): CX3C chemokine receptor 1 [K04192]
- ACKR3 (138381456): C-X-C chemokine receptor type 7 (atypical chemokine receptor 3) [K04304]
- TNFSF10 (138387995): tumor necrosis factor ligand superfamily member 10 [K04721]
- IL6R (138390810): interleukin 6 receptor [K05055]
- IL6ST (138398402): interleukin 6 signal transducer [K05060]
- IL2RA (138375357): interleukin 2 receptor alpha [K05068]
- IL2RB (138396555): interleukin 2 receptor beta [K05069]
- CSF1R (138392965): macrophage colony-stimulating factor 1 receptor [K05090; EC 2.7.10.1]
- IL10RA (138383798): interleukin 10 receptor alpha [K05134]
- IL10RB (138387857): interleukin 10 receptor beta [K05135]
- IL20RA (138395239): interleukin 20 receptor alpha [K05136]
- IL20RB (138386657): interleukin 20 receptor beta [K05137]
- IL22RA1 (138390510): interleukin 22 receptor alpha 1 [K05138]
- TNFRSF1B (138389159): tumor necrosis factor receptor superfamily member 1B [K05141]
- TNFRSF14 (138390409): tumor necrosis factor receptor superfamily member 14 [K05152]
- IL18R1 (138399918): interleukin 18 receptor 1 [K05173]
- IL18RAP (138399436): interleukin 18 receptor accessory protein [K05174]
- IL6 (138376969): interleukin 6 [K05405]
- 138374268: platelet factor 4 [K05407]
- CXCL9 (138374492): C-X-C motif chemokine 9 [K05416]
- IL2 (138398898): interleukin 2 [K05429]
- IL10 (138375686): interleukin 10 [K05443]
- IL19 (138375780): interleukin 19 [K05444]
- CSF1 (138390898): macrophage colony-stimulating factor 1 [K05453]
- TNFSF14 (138390554): tumor necrosis factor ligand superfamily member 14 [K05477]
- IL18 (138384787): interleukin 18 [K05482]
- IL37 (138399453): interleukin 37 [K05485]
- 138374562: growth-regulated protein homolog gamma-like [K05505]
- CXCL6 (138374865): C-X-C motif chemokine 5/6 [K05506]
- 138389738: C motif chemokine [K05507]
- CX3CL1 (138402104): C-X3-C motif chemokine 1 [K05508]
- CCL19 (138387933): C-C motif chemokine 19 [K05512]
- CCL28 (138398312): C-C motif chemokine 28 [K05513]
- CXCL8 (138374696): interleukin 8 [K10030]
- CXCL12 (138375955): C-X-C motif chemokine 12 [K10031]
- CXCL13 (138374264): C-X-C motif chemokine 13 [K10032]
- CXCL14 (138393044): C-X-C motif chemokine 14 [K10033]
- CCL5 (138391376): C-C motif chemokine 5 [K12499]
- CXCL10 (138374604): C-X-C motif chemokine 10 [K12671]
- CXCL11 (138374946): C-X-C motif chemokine 11 [K12672]
- CCL4 (138391385): C-C motif chemokine 4 [K12964]
- CCL25 (138397415): C-C motif chemokine 25 [K13072]
- 138391357: C-C motif chemokine 2-like [K14624]
- CCL20 (138381832): C-C motif chemokine 20 [K14625]
- 138391358: C-C motif chemokine 11 [K16597]
- CCL27 (138385965): C-C motif chemokine 27 [K16598]
- 138388400: C-C motif chemokine 27 [K16598]
- CCL17 (138373950): C-C motif chemokine 17 [K21083]
- CCL22 (138373907): C-C motif chemokine 22 [K21095]
- CCL26 (138394588): C-C motif chemokine 26 [K21096]
- CCL24 (138394591): C-C motif chemokine 24 [K21097]
- IL34 (138373770): interleukin 34 [K22633]
- IL20 (138375771): interleukin 20 [K22667]
- IL24 (138375707): interleukin 24 [K22668]
